Sphingolipid metabolism in Pitta sordida

Class: Lipid metabolism. Proteins placed by automatic annotation (unreviewed entries).

Member: sphingomyelin phosphodiesterase (EC 3.1.4.12). Genes: Smpd3 (PITSOR_R11066, A0A851EV11)
  a sphingomyelin + H2O = phosphocholine + an N-acylsphing-4-enine + H(+) [RHEA:19253]
  an N-(acyl)-sphingosylphosphocholine + H2O = an N-acyl-sphingoid base + phosphocholine + H(+) [RHEA:45300]
  1-O-octadecyl-sn-glycero-3-phosphocholine + H2O = 1-O-octadecyl-sn-glycerol + phosphocholine + H(+) [RHEA:39923]
  a sphingosylphosphocholine + H2O = a sphingoid base + phosphocholine + H(+) [RHEA:45296]
  1-hexadecanoyl-sn-glycero-3-phosphocholine + H2O = 1-hexadecanoyl-sn-glycerol + phosphocholine + H(+) [RHEA:41119]
  N-(hexadecanoyl)-sphing-4-enine-1-phosphocholine + H2O = N-hexadecanoylsphing-4-enine + phosphocholine + H(+) [RHEA:45644]
  N-(tetracosanoyl)-sphing-4-enine-1-phosphocholine + H2O = N-tetracosanoyl-sphing-4-enine + phosphocholine + H(+) [RHEA:45324]
  N-(15Z-tetracosenoyl)sphing-4-enine-1-phosphocholine + H2O = N-(15Z-tetracosenoyl)-sphing-4-enine + phosphocholine + H(+) [RHEA:45320]
Member: ceramidase (EC 3.5.1.23). Genes: Acer3 (PITSOR_R12362, A0A851F0M9), Acer2 (PITSOR_R04252, A0A851FGY3)
  an N-acylsphing-4-enine + H2O = sphing-4-enine + a fatty acid [RHEA:20856]
  N-(9Z-octadecenoyl)-sphing-4-enine + H2O = sphing-4-enine + (9Z)-octadecenoate [RHEA:41299]
  an N-acylsphinganine + H2O = sphinganine + a fatty acid [RHEA:33551]
Member. Genes: Cers4_1 (PITSOR_R11462, A0A851FJ17), Cers5 (PITSOR_R06597, A0A851FLY3), Cers6 (PITSOR_R06526, A0A851FMP2), Cers4_0 (PITSOR_R11461, A0A851FSC8)
  sphinganine + octadecanoyl-CoA = N-(octadecanoyl)-sphinganine + CoA + H(+) [RHEA:36547]
Other members. Genes: Sptssb_1 (PITSOR_R11356, A0A851EVF1), Sptssb_0 (PITSOR_R02413, A0A851EYT8)
